Organism: Vagococcus salmoninarum. Proteins placed by automatic annotation (unreviewed entries).

Sub-pathway: CO(2) and NH(3) from carbamoyl phosphate
Step 1 of 1: carbamate kinase (EC 2.7.2.2). Genes: CBF35_13280 (A0A429ZEN6), CBF35_06180 (A0A429ZS51)
  hydrogencarbonate + NH4(+) + ATP = carbamoyl phosphate + ADP + H2O + H(+) [RHEA:10152]

Pathway: carbamoyl phosphate degradation (metabolic intermediate metabolism) in Vagococcus salmoninarum.
